A KEGG organism pathway
Organism: Ptychodera flava (Eukaryotes > Animals > other Deuterostomes > Hemichordates)
The steps and any description are KEGG's general ones. This genome's genes are matched to them by orthology.

Reaction sequence 1:
(1) Pyruvate + Thiamin diphosphate => 2-(alpha-Hydroxyethyl)thiamine diphosphate. Pyruvate + Thiamin diphosphate <=> 2-(alpha-Hydroxyethyl)thiamine diphosphate + CO2 (R00014, EC 1.2.4.1). Catalysed by pyruvate dehydrogenase E1 component subunit alpha: 139130973, 139130974, 139142722; pyruvate dehydrogenase E1 component subunit beta: 139135941.
(2) 2-(alpha-Hydroxyethyl)thiamine diphosphate + Enzyme N6-(lipoyl)lysine <=> [Dihydrolipoyllysine-residue acetyltransferase] S-acetyldihydrolipoyllysine + Thiamin diphosphate (R03270, EC 1.2.4.1). Catalysed by pyruvate dehydrogenase E1 component subunit alpha: 139130973, 139130974, 139142722; pyruvate dehydrogenase E1 component subunit beta: 139135941.
(3) [Dihydrolipoyllysine-residue acetyltransferase] S-acetyldihydrolipoyllysine <=> Acetyl-CoA + Enzyme N6-(dihydrolipoyl)lysine. Acetyl-CoA + Enzyme N6-(dihydrolipoyl)lysine <=> CoA + [Dihydrolipoyllysine-residue acetyltransferase] S-acetyldihydrolipoyllysine (R02569, EC 2.3.1.12). Catalysed by pyruvate dehydrogenase E2 component (dihydrolipoyllysine-residue acetyltransferase): 139116135, 139125249.
- Alternative to steps 1-3: Pyruvate => Acetyl-CoA. Pyruvate + CoA + NAD+ <=> Acetyl-CoA + CO2 + NADH + H+ (R00209, EC 1.2.1.104). Catalysed by pyruvate dehydrogenase E1 component subunit alpha: 139130973, 139130974, 139142722; pyruvate dehydrogenase E1 component subunit beta: 139135941; dihydrolipoyl dehydrogenase: 139135406; pyruvate dehydrogenase E2 component (dihydrolipoyllysine-residue acetyltransferase): 139116135, 139125249.
(4) Enzyme N6-(dihydrolipoyl)lysine <=> Enzyme N6-(lipoyl)lysine. Enzyme N6-(dihydrolipoyl)lysine + NAD+ <=> Enzyme N6-(lipoyl)lysine + NADH + H+ (R07618, EC 1.8.1.4). Catalysed by dihydrolipoyl dehydrogenase: 139135406.

Further reactions:
- (S)-Malate <=> Pyruvate + CO2. (S)-Malate + NADP+ <=> Pyruvate + CO2 + NADPH + H+ (R00216, EC 1.1.1.40). Catalysed by malate dehydrogenase (oxaloacetate-decarboxylating)(NADP+): 139141921.
- Oxaloacetate <=> (S)-Malate. (S)-Malate + NAD+ <=> Oxaloacetate + NADH + H+ (R00342, EC 1.1.1.37). Catalysed by malate dehydrogenase: 139148871, 139148918; malate dehydrogenase: 139145297.
- Phosphoenolpyruvate => Pyruvate. ATP + Pyruvate <=> ADP + Phosphoenolpyruvate (R00200, EC 2.7.1.40). Catalysed by pyruvate kinase: 139123538.
- Acetyl phosphate => Acetate. Acetyl phosphate + H2O <=> Acetate + Orthophosphate (R00317, EC 3.6.1.7). Catalysed by acylphosphatase: 139149670.
- Acetate <=> Acetyl adenylate. ATP + Acetate <=> Diphosphate + Acetyl adenylate (R00316, EC 6.2.1.1). Catalysed by acetyl-CoA synthetase: 139133552, 139150041.
- Acetyl adenylate <=> Acetyl-CoA. Acetyl adenylate + CoA <=> AMP + Acetyl-CoA (R00236, EC 6.2.1.1). Catalysed by acetyl-CoA synthetase: 139133552, 139150041.
- Acetyl-CoA => Acetoacetyl-CoA. 2 Acetyl-CoA <=> CoA + Acetoacetyl-CoA (R00238, EC 2.3.1.9). Catalysed by acetyl-CoA C-acetyltransferase: 139142567, 139142579, 139142868.
- Pyruvate => Oxaloacetate. ATP + Pyruvate + HCO3- <=> ADP + Orthophosphate + Oxaloacetate (R00344, EC 6.4.1.1). Catalysed by pyruvate carboxylase: 139149811.
- Acetyl-CoA => Malonyl-CoA. ATP + Acetyl-CoA + HCO3- <=> ADP + Orthophosphate + Malonyl-CoA (R00742, EC 6.4.1.2). Catalysed by acetyl-CoA carboxylase / biotin carboxylase 1: 139115237.
- (R)-Lactate => Pyruvate. (R)-Lactate + 2 Ferricytochrome c <=> Pyruvate + 2 Ferrocytochrome c + 2 H+ (R00197, EC 1.1.2.4). Catalysed by D-lactate dehydrogenase (cytochrome): 139147169, 139147187.
- Phosphoenolpyruvate => Pyruvate. Nucleoside triphosphate + Pyruvate <=> NDP + Phosphoenolpyruvate (R02320, EC 2.7.1.40). Catalysed by pyruvate kinase: 139123538.
- Oxaloacetate <=> Phosphoenolpyruvate. GTP + Oxaloacetate <=> GDP + Phosphoenolpyruvate + CO2 (R00431, EC 4.1.1.32). Catalysed by phosphoenolpyruvate carboxykinase (GTP): 139148324.
- Oxaloacetate <=> Phosphoenolpyruvate. ITP + Oxaloacetate <=> IDP + Phosphoenolpyruvate + CO2 (R00726, EC 4.1.1.32). Catalysed by phosphoenolpyruvate carboxykinase (GTP): 139148324.
- (S)-Malate <=> Fumarate. (S)-Malate <=> Fumarate + H2O (R01082, EC 4.2.1.2). Catalysed by fumarate hydratase, class I: 139137740; fumarate hydratase, class II: 139150099.
- (S)-Lactate <=> Pyruvate. (S)-Lactate + NAD+ <=> Pyruvate + NADH + H+ (R00703, EC 1.1.1.27). Catalysed by L-lactate dehydrogenase: 139151308.
- Ethanol <=> Acetaldehyde. Ethanol + NADP+ <=> Acetaldehyde + NADPH + H+ (R00746, EC 1.1.1.2). Catalysed by alcohol dehydrogenase (NADP+): 139138328, 139138333, 139138724, 139138735.
- Acetaldehyde <=> Acetate. Acetaldehyde + NAD+ + H2O <=> Acetate + NADH + H+ (R00710, EC 1.2.1.3). Catalysed by aldehyde dehydrogenase (NAD+): 139122787, 139143560, 139143561, 139143563, 139143576; aldehyde dehydrogenase family 9 member A1: 139114435; aldehyde dehydrogenase family 7 member A1: 139121057.
- Ethanol <=> Acetaldehyde. Ethanol + NAD+ <=> Acetaldehyde + NADH + H+ (R00754, EC 1.1.1.1). Catalysed by S-(hydroxymethyl)glutathione dehydrogenase / alcohol dehydrogenase: 139122600; alcohol dehydrogenase, propanol-preferring: 139140103, 139140115.
- (R)-S-Lactoylglutathione => (R)-Lactate. (R)-S-Lactoylglutathione + H2O <=> Glutathione + (R)-Lactate (R01736, EC 3.1.2.6). Catalysed by hydroxyacylglutathione hydrolase: 139151539.
- (R)-Lactaldehyde <=> Methylglyoxal. (R)-Lactaldehyde + NAD+ <=> Methylglyoxal + NADH + H+ (R02527, EC 1.1.1.79). Catalysed by glyoxylate/hydroxypyruvate reductase: 139122610.
- (R)-S-Lactoylglutathione <=> Methylglyoxal. (R)-S-Lactoylglutathione <=> Glutathione + Methylglyoxal (R02530, EC 4.4.1.5). Catalysed by lactoylglutathione lyase: 139150028.

Name of this pathway: Pyruvate metabolism - Ptychodera flava
KEGG pathway pfll00620
Class: Metabolism > Carbohydrate metabolism

Modules complete in this genome:
- Pyruvate oxidation, pyruvate => acetyl-CoA (M00307)
